# Fatty acid biosynthesis - Gossypium raimondii
KEGG pathway gra00061
Organism: Gossypium raimondii (Eukaryotes > Plants > Eudicots > Mallow family)
Genes are placed on KEGG's reference pathway by orthology. The organism may not use every step.
Class: Metabolism > Lipid metabolism

## Fatty acid biosynthesis, elongation (module M00083, complete in this genome)
Step 1: Acetyl-[acyl-carrier protein] + Malonyl-[acyl-carrier protein] => Acetoacetyl-[acp]. Acetyl-[acyl-carrier protein] + Malonyl-[acyl-carrier protein] <=> Acetoacetyl-[acp] + CO2 + Acyl-carrier protein (R04355, EC 2.3.1.179). Catalysed by 3-oxoacyl-[acyl-carrier-protein] synthase II: 105769588, 105773094, 105774240, 105783126, 105791331, 105792949, 105797901, 105799024, 105803444.
Step 2: Acetoacetyl-[acp] <=> (3R)-3-Hydroxybutanoyl-[acyl-carrier protein]. (3R)-3-Hydroxybutanoyl-[acyl-carrier protein] + NADP+ <=> Acetoacetyl-[acp] + NADPH + H+ (R04533, EC 1.1.1.100). Catalysed by 3-oxoacyl-[acyl-carrier protein] reductase: 105764328, 105765902, 105794537, 105804751, 105804754.
Step 3: (3R)-3-Hydroxybutanoyl-[acyl-carrier protein] <=> But-2-enoyl-[acyl-carrier protein]. (3R)-3-Hydroxybutanoyl-[acyl-carrier protein] <=> But-2-enoyl-[acyl-carrier protein] + H2O (R04428, EC 4.2.1.59). Catalysed by 3-hydroxyacyl-[acyl-carrier-protein] dehydratase: 105775970, 105787839.
Step 4: But-2-enoyl-[acyl-carrier protein] <=> Butyryl-[acp]. Butyryl-[acp] + NAD+ <=> But-2-enoyl-[acyl-carrier protein] + NADH + H+ (R04429, EC 1.3.1.9). Catalysed by enoyl-[acyl-carrier protein] reductase I: 105784067, 105790105, 105798751. Alternatively: Butyryl-[acp] + NADP+ <=> But-2-enoyl-[acyl-carrier protein] + NADPH + H+ (R04430, EC 1.3.1.10, 1.3.1.-). Catalysed by enoyl-[acyl-carrier protein] reductase I: 105784067, 105790105, 105798751; mitochondrial enoyl-[acyl-carrier protein] reductase / trans-2-enoyl-CoA reductase: 105788920.
Step 5: Butyryl-[acp] + Malonyl-[acyl-carrier protein] => 3-Oxohexanoyl-[acp]. Butyryl-[acp] + Malonyl-[acyl-carrier protein] <=> 3-Oxohexanoyl-[acp] + CO2 + Acyl-carrier protein (R04952, EC 2.3.1.179). Catalysed by 3-oxoacyl-[acyl-carrier-protein] synthase II: 105769588, 105773094, 105774240, 105783126, 105791331, 105792949, 105797901, 105799024, 105803444.
Step 6: 3-Oxohexanoyl-[acp] <=> (3R)-3-Hydroxyhexanoyl-[acyl-carrier protein]. (3R)-3-Hydroxyhexanoyl-[acyl-carrier protein] + NADP+ <=> 3-Oxohexanoyl-[acp] + NADPH + H+ (R04953, EC 1.1.1.100). Catalysed by 3-oxoacyl-[acyl-carrier protein] reductase: 105764328, 105765902, 105794537, 105804751, 105804754.
Step 7: (3R)-3-Hydroxyhexanoyl-[acyl-carrier protein] <=> trans-Hex-2-enoyl-[acp]. (3R)-3-Hydroxyhexanoyl-[acyl-carrier protein] <=> trans-Hex-2-enoyl-[acp] + H2O (R04954, EC 4.2.1.59). Catalysed by 3-hydroxyacyl-[acyl-carrier-protein] dehydratase: 105775970, 105787839.
Step 8: trans-Hex-2-enoyl-[acp] <=> Hexanoyl-[acp]. Hexanoyl-[acp] + NAD+ <=> trans-Hex-2-enoyl-[acp] + NADH + H+ (R04955, EC 1.3.1.9). Catalysed by enoyl-[acyl-carrier protein] reductase I: 105784067, 105790105, 105798751. Alternatively: Hexanoyl-[acp] + NADP+ <=> trans-Hex-2-enoyl-[acp] + NADPH + H+ (R04956, EC 1.3.1.10, 1.3.1.-). Catalysed by enoyl-[acyl-carrier protein] reductase I: 105784067, 105790105, 105798751; mitochondrial enoyl-[acyl-carrier protein] reductase / trans-2-enoyl-CoA reductase: 105788920.
Step 9: Hexanoyl-[acp] + Malonyl-[acyl-carrier protein] => 3-Oxooctanoyl-[acp]. Hexanoyl-[acp] + Malonyl-[acyl-carrier protein] <=> 3-Oxooctanoyl-[acp] + CO2 + Acyl-carrier protein (R04957, EC 2.3.1.179). Catalysed by 3-oxoacyl-[acyl-carrier-protein] synthase II: 105769588, 105773094, 105774240, 105783126, 105791331, 105792949, 105797901, 105799024, 105803444.
Step 10: 3-Oxooctanoyl-[acp] <=> (3R)-3-Hydroxyoctanoyl-[acyl-carrier protein]. (3R)-3-Hydroxyoctanoyl-[acyl-carrier protein] + NADP+ <=> 3-Oxooctanoyl-[acp] + NADPH + H+ (R04536, EC 1.1.1.100). Catalysed by 3-oxoacyl-[acyl-carrier protein] reductase: 105764328, 105765902, 105794537, 105804751, 105804754.
Step 11: (3R)-3-Hydroxyoctanoyl-[acyl-carrier protein] <=> trans-Oct-2-enoyl-[acp]. (3R)-3-Hydroxyoctanoyl-[acyl-carrier protein] <=> trans-Oct-2-enoyl-[acp] + H2O (R04537, EC 4.2.1.59). Catalysed by 3-hydroxyacyl-[acyl-carrier-protein] dehydratase: 105775970, 105787839.
Step 12: trans-Oct-2-enoyl-[acp] <=> Octanoyl-[acp]. Octanoyl-[acp] + NAD+ <=> trans-Oct-2-enoyl-[acp] + NADH + H+ (R04958, EC 1.3.1.9). Catalysed by enoyl-[acyl-carrier protein] reductase I: 105784067, 105790105, 105798751. Alternatively: Octanoyl-[acp] + NADP+ <=> trans-Oct-2-enoyl-[acp] + NADPH + H+ (R04959, EC 1.3.1.10, 1.3.1.-). Catalysed by enoyl-[acyl-carrier protein] reductase I: 105784067, 105790105, 105798751; mitochondrial enoyl-[acyl-carrier protein] reductase / trans-2-enoyl-CoA reductase: 105788920.
Step 13: Octanoyl-[acp] + Malonyl-[acyl-carrier protein] => 3-Oxodecanoyl-[acp]. Octanoyl-[acp] + Malonyl-[acyl-carrier protein] <=> 3-Oxodecanoyl-[acp] + CO2 + Acyl-carrier protein (R04960, EC 2.3.1.179). Catalysed by 3-oxoacyl-[acyl-carrier-protein] synthase II: 105769588, 105773094, 105774240, 105783126, 105791331, 105792949, 105797901, 105799024, 105803444.
Step 14: 3-Oxodecanoyl-[acp] <=> (3R)-3-Hydroxydecanoyl-[acyl-carrier protein]. (3R)-3-Hydroxydecanoyl-[acyl-carrier protein] + NADP+ <=> 3-Oxodecanoyl-[acp] + NADPH (R04534, EC 1.1.1.100). Catalysed by 3-oxoacyl-[acyl-carrier protein] reductase: 105764328, 105765902, 105794537, 105804751, 105804754.
Step 15: (3R)-3-Hydroxydecanoyl-[acyl-carrier protein] <=> trans-Dec-2-enoyl-[acp]. (3R)-3-Hydroxydecanoyl-[acyl-carrier protein] <=> trans-Dec-2-enoyl-[acp] + H2O (R04535, EC 4.2.1.59). Catalysed by 3-hydroxyacyl-[acyl-carrier-protein] dehydratase: 105775970, 105787839.
Step 16: trans-Dec-2-enoyl-[acp] <=> Decanoyl-[acp]. Decanoyl-[acp] + NAD+ <=> trans-Dec-2-enoyl-[acp] + NADH + H+ (R04961, EC 1.3.1.9). Catalysed by enoyl-[acyl-carrier protein] reductase I: 105784067, 105790105, 105798751. Alternatively: Decanoyl-[acp] + NADP+ <=> trans-Dec-2-enoyl-[acp] + NADPH + H+ (R04962, EC 1.3.1.10, 1.3.1.-). Catalysed by enoyl-[acyl-carrier protein] reductase I: 105784067, 105790105, 105798751; mitochondrial enoyl-[acyl-carrier protein] reductase / trans-2-enoyl-CoA reductase: 105788920.
Step 17: Decanoyl-[acp] + Malonyl-[acyl-carrier protein] => 3-Oxododecanoyl-[acp]. Decanoyl-[acp] + Malonyl-[acyl-carrier protein] <=> 3-Oxododecanoyl-[acp] + CO2 + Acyl-carrier protein (R04963, EC 2.3.1.179). Catalysed by 3-oxoacyl-[acyl-carrier-protein] synthase II: 105769588, 105773094, 105774240, 105783126, 105791331, 105792949, 105797901, 105799024, 105803444.
Step 18: 3-Oxododecanoyl-[acp] <=> (3R)-3-Hydroxydodecanoyl-[acyl-carrier protein]. (3R)-3-Hydroxydodecanoyl-[acyl-carrier protein] + NADP+ <=> 3-Oxododecanoyl-[acp] + NADPH + H+ (R04964, EC 1.1.1.100). Catalysed by 3-oxoacyl-[acyl-carrier protein] reductase: 105764328, 105765902, 105794537, 105804751, 105804754.
Step 19: (3R)-3-Hydroxydodecanoyl-[acyl-carrier protein] <=> trans-Dodec-2-enoyl-[acp]. (3R)-3-Hydroxydodecanoyl-[acyl-carrier protein] <=> trans-Dodec-2-enoyl-[acp] + H2O (R04965, EC 4.2.1.59). Catalysed by 3-hydroxyacyl-[acyl-carrier-protein] dehydratase: 105775970, 105787839.
Step 20: trans-Dodec-2-enoyl-[acp] <=> Dodecanoyl-[acyl-carrier protein]. Dodecanoyl-[acyl-carrier protein] + NAD+ <=> trans-Dodec-2-enoyl-[acp] + NADH + H+ (R04724, EC 1.3.1.9). Catalysed by enoyl-[acyl-carrier protein] reductase I: 105784067, 105790105, 105798751. Alternatively: Dodecanoyl-[acyl-carrier protein] + NADP+ <=> trans-Dodec-2-enoyl-[acp] + NADPH + H+ (R04725, EC 1.3.1.10, 1.3.1.-). Catalysed by enoyl-[acyl-carrier protein] reductase I: 105784067, 105790105, 105798751; mitochondrial enoyl-[acyl-carrier protein] reductase / trans-2-enoyl-CoA reductase: 105788920.
Step 21: Dodecanoyl-[acyl-carrier protein] + Malonyl-[acyl-carrier protein] => 3-Oxotetradecanoyl-[acp]. Dodecanoyl-[acyl-carrier protein] + Malonyl-[acyl-carrier protein] <=> 3-Oxotetradecanoyl-[acp] + CO2 + Acyl-carrier protein (R04726, EC 2.3.1.179). Catalysed by 3-oxoacyl-[acyl-carrier-protein] synthase II: 105769588, 105773094, 105774240, 105783126, 105791331, 105792949, 105797901, 105799024, 105803444.
Step 22: 3-Oxotetradecanoyl-[acp] <=> (3R)-3-Hydroxytetradecanoyl-[acyl-carrier protein]. (3R)-3-Hydroxytetradecanoyl-[acyl-carrier protein] + NADP+ <=> 3-Oxotetradecanoyl-[acp] + NADPH + H+ (R04566, EC 1.1.1.100). Catalysed by 3-oxoacyl-[acyl-carrier protein] reductase: 105764328, 105765902, 105794537, 105804751, 105804754.
Step 23: (3R)-3-Hydroxytetradecanoyl-[acyl-carrier protein] <=> trans-Tetradec-2-enoyl-[acp]. (3R)-3-Hydroxytetradecanoyl-[acyl-carrier protein] <=> trans-Tetradec-2-enoyl-[acp] + H2O (R04568, EC 4.2.1.59). Catalysed by 3-hydroxyacyl-[acyl-carrier-protein] dehydratase: 105775970, 105787839.
Step 24: trans-Tetradec-2-enoyl-[acp] <=> Tetradecanoyl-[acp]. Tetradecanoyl-[acp] + NAD+ <=> trans-Tetradec-2-enoyl-[acp] + NADH + H+ (R04966, EC 1.3.1.9). Catalysed by enoyl-[acyl-carrier protein] reductase I: 105784067, 105790105, 105798751. Alternatively: Tetradecanoyl-[acp] + NADP+ <=> trans-Tetradec-2-enoyl-[acp] + NADPH + H+ (R04967, EC 1.3.1.10, 1.3.1.-). Catalysed by enoyl-[acyl-carrier protein] reductase I: 105784067, 105790105, 105798751; mitochondrial enoyl-[acyl-carrier protein] reductase / trans-2-enoyl-CoA reductase: 105788920.
Step 25: Tetradecanoyl-[acp] + Malonyl-[acyl-carrier protein] => 3-Oxohexadecanoyl-[acp]. Tetradecanoyl-[acp] + Malonyl-[acyl-carrier protein] <=> 3-Oxohexadecanoyl-[acp] + CO2 + Acyl-carrier protein (R04968, EC 2.3.1.179). Catalysed by 3-oxoacyl-[acyl-carrier-protein] synthase II: 105769588, 105773094, 105774240, 105783126, 105791331, 105792949, 105797901, 105799024, 105803444.
Step 26: 3-Oxohexadecanoyl-[acp] <=> (3R)-3-Hydroxypalmitoyl-[acyl-carrier protein]. (3R)-3-Hydroxypalmitoyl-[acyl-carrier protein] + NADP+ <=> 3-Oxohexadecanoyl-[acp] + NADPH + H+ (R04543, EC 1.1.1.100). Catalysed by 3-oxoacyl-[acyl-carrier protein] reductase: 105764328, 105765902, 105794537, 105804751, 105804754.
Step 27: (3R)-3-Hydroxypalmitoyl-[acyl-carrier protein] <=> trans-Hexadec-2-enoyl-[acp]. (3R)-3-Hydroxypalmitoyl-[acyl-carrier protein] <=> trans-Hexadec-2-enoyl-[acp] + H2O (R04544, EC 4.2.1.59). Catalysed by 3-hydroxyacyl-[acyl-carrier-protein] dehydratase: 105775970, 105787839.
Step 28: trans-Hexadec-2-enoyl-[acp] <=> Hexadecanoyl-[acp]. Hexadecanoyl-[acp] + NAD+ <=> trans-Hexadec-2-enoyl-[acp] + NADH + H+ (R04969, EC 1.3.1.9). Catalysed by enoyl-[acyl-carrier protein] reductase I: 105784067, 105790105, 105798751. Alternatively: Hexadecanoyl-[acp] + NADP+ <=> trans-Hexadec-2-enoyl-[acp] + NADPH + H+ (R04970, EC 1.3.1.10, 1.3.1.-). Catalysed by enoyl-[acyl-carrier protein] reductase I: 105784067, 105790105, 105798751; mitochondrial enoyl-[acyl-carrier protein] reductase / trans-2-enoyl-CoA reductase: 105788920.

## Fatty acid biosynthesis, initiation (module M00082, complete in this genome)
Step 1: Acetyl-CoA <=> Malonyl-CoA. ATP + Acetyl-CoA + HCO3- <=> ADP + Orthophosphate + Malonyl-CoA (R00742, EC 6.4.1.2). Catalysed by acetyl-CoA carboxylase, biotin carboxylase subunit: 105789087, 105793873; acetyl-CoA carboxylase carboxyl transferase subunit alpha: 105763841, 105779648, 105785363; acetyl-CoA carboxylase carboxyl transferase subunit beta: accD (11538494); acetyl-CoA carboxylase biotin carboxyl carrier protein: 105773563, 105780508, 105782707, 105798126; acetyl-CoA carboxylase / biotin carboxylase 1: 105770196, 105786130.
Step 2: Malonyl-CoA => Malonyl-[acyl-carrier protein]. Malonyl-CoA + Acyl-carrier protein <=> CoA + Malonyl-[acyl-carrier protein] (R01626, EC 2.3.1.39). Catalysed by [acyl-carrier-protein] S-malonyltransferase: 105789034.
Step 3: From the substrate of step 1: Acetyl-CoA => Acetyl-[acyl-carrier protein]. Reaction R01624. No gene is listed for this step.
Step 4: Acetyl-[acyl-carrier protein] + Malonyl-[acyl-carrier protein] => Acetoacetyl-[acp]. Reaction R04355 (105769588, 105773094, 105774240, 105783126, 105791331, 105792949, 105797901, 105799024, 105803444), as in step 1 of module M00083.
- Alternative to steps 3-4: Acetyl-CoA + Malonyl-[acyl-carrier protein] => Acetoacetyl-[acp]. Acetyl-CoA + Malonyl-[acyl-carrier protein] <=> Acetoacetyl-[acp] + CoA + CO2 (R10707, EC 2.3.1.180). Catalysed by 3-oxoacyl-[acyl-carrier-protein] synthase III: 105800267, 105801955.

## Further reactions
- Hexadecanoic acid => Palmitoyl-CoA. ATP + Hexadecanoic acid + CoA <=> AMP + Palmitoyl-CoA + Diphosphate (R01280, EC 6.2.1.3). Catalysed by long-chain-fatty-acid---CoA ligase: 105762278, 105766178, 105770725, 105773311, 105774566, 105774574, 105777290, 105786074, 105788226, 105790183, 105794974, 105798576, 105801938.
- Acyl-[acyl-carrier protein] + Malonyl-[acyl-carrier protein] => 3-Oxoacyl-[acyl-carrier protein]. Acyl-[acyl-carrier protein] + Malonyl-[acyl-carrier protein] <=> 3-Oxoacyl-[acyl-carrier protein] + CO2 + Acyl-carrier protein (R02768, EC 2.3.1.179). Catalysed by 3-oxoacyl-[acyl-carrier-protein] synthase II: 105769588, 105773094, 105774240, 105783126, 105791331, 105792949, 105797901, 105799024, 105803444.
- 3-Oxoacyl-[acyl-carrier protein] <=> (3R)-3-Hydroxyacyl-[acyl-carrier protein]. (3R)-3-Hydroxyacyl-[acyl-carrier protein] + NADP+ <=> 3-Oxoacyl-[acyl-carrier protein] + NADPH + H+ (R02767, EC 1.1.1.100). Catalysed by 3-oxoacyl-[acyl-carrier protein] reductase: 105764328, 105765902, 105794537, 105804751, 105804754.
- (3R)-3-Hydroxyacyl-[acyl-carrier protein] <=> trans-2,3-Dehydroacyl-[acyl-carrier protein]. (3R)-3-Hydroxyacyl-[acyl-carrier protein] <=> trans-2,3-Dehydroacyl-[acyl-carrier protein] + H2O (R10208, EC 4.2.1.59). Catalysed by 3-hydroxyacyl-[acyl-carrier-protein] dehydratase: 105775970, 105787839.
- trans-2,3-Dehydroacyl-[acyl-carrier protein] <=> Acyl-[acyl-carrier protein]. Acyl-[acyl-carrier protein] + NAD+ <=> trans-2,3-Dehydroacyl-[acyl-carrier protein] + NADH + H+ (R01403, EC 1.3.1.9). Catalysed by enoyl-[acyl-carrier protein] reductase I: 105784067, 105790105, 105798751.
- trans-2,3-Dehydroacyl-[acyl-carrier protein] <=> Acyl-[acyl-carrier protein]. Acyl-[acyl-carrier protein] + NADP+ <=> trans-2,3-Dehydroacyl-[acyl-carrier protein] + NADPH + H+ (R01404, EC 1.3.1.10, 1.3.1.-). Catalysed by enoyl-[acyl-carrier protein] reductase I: 105784067, 105790105, 105798751; mitochondrial enoyl-[acyl-carrier protein] reductase / trans-2-enoyl-CoA reductase: 105788920.
- Hexadecanoyl-[acp] + Malonyl-[acyl-carrier protein] => 3-Oxostearoyl-[acp]. Hexadecanoyl-[acp] + Malonyl-[acyl-carrier protein] <=> 3-Oxostearoyl-[acp] + Acyl-carrier protein + CO2 (R07762, EC 2.3.1.179). Catalysed by 3-oxoacyl-[acyl-carrier-protein] synthase II: 105769588, 105773094, 105774240, 105783126, 105791331, 105792949, 105797901, 105799024, 105803444.
- 3-Oxostearoyl-[acp] <=> (3R)-3-Hydroxyoctadecanoyl-[acyl-carrier protein]. 3-Oxostearoyl-[acp] + NADPH + H+ <=> (3R)-3-Hydroxyoctadecanoyl-[acyl-carrier protein] + NADP+ (R07763, EC 1.1.1.100). Catalysed by 3-oxoacyl-[acyl-carrier protein] reductase: 105764328, 105765902, 105794537, 105804751, 105804754.
- (3R)-3-Hydroxyoctadecanoyl-[acyl-carrier protein] <=> (2E)-Octadecenoyl-[acp]. (3R)-3-Hydroxyoctadecanoyl-[acyl-carrier protein] <=> (2E)-Octadecenoyl-[acp] + H2O (R07764, EC 2.3.1.-, 4.2.1.-). Catalysed by 3-hydroxyacyl-[acyl-carrier-protein] dehydratase: 105775970, 105787839.
- (2E)-Octadecenoyl-[acp] <=> Octadecanoyl-[acyl-carrier protein]. (2E)-Octadecenoyl-[acp] + NADH + H+ <=> Octadecanoyl-[acyl-carrier protein] + NAD+ (R07765, EC 1.3.1.9). Catalysed by enoyl-[acyl-carrier protein] reductase I: 105784067, 105790105, 105798751.
- Octadecanoyl-[acyl-carrier protein] => Oleoyl-[acyl-carrier protein]. Octadecanoyl-[acyl-carrier protein] + 2 Reduced ferredoxin + Oxygen + 2 H+ <=> Oleoyl-[acyl-carrier protein] + 2 Oxidized ferredoxin + 2 H2O (R03370, EC 1.14.19.2). Catalysed by acyl-[acyl-carrier protein] desaturase: 105766205, 105766211, 105770621, 105776604, 105776818, 105778627, 105788385, 105793956, 105794098.
- Oleoyl-[acyl-carrier protein] => (9Z)-Octadecenoic acid. Oleoyl-[acyl-carrier protein] + H2O <=> Acyl-carrier protein + (9Z)-Octadecenoic acid (R02814, EC 3.1.2.14). Catalysed by fatty acyl-ACP thioesterase A: 105790501, 105792361, 105792362.
- Octadecanoyl-[acyl-carrier protein] => Octadecanoic acid. Octadecanoyl-[acyl-carrier protein] + H2O <=> Acyl-carrier protein + Octadecanoic acid (R08163, EC 3.1.2.14). Catalysed by fatty acyl-ACP thioesterase A: 105790501, 105792361, 105792362.
- Octanoyl-[acp] => Octanoic acid. Octanoyl-[acp] + H2O <=> Acyl-carrier protein + Octanoic acid (R08157, EC 3.1.2.21). Catalysed by fatty acyl-ACP thioesterase B: 105765848, 105771957, 105773608, 105781329, 105792884.
- Decanoyl-[acp] => Decanoic acid. Decanoyl-[acp] + H2O <=> Acyl-carrier protein + Decanoic acid (R08158, EC 3.1.2.21). Catalysed by fatty acyl-ACP thioesterase B: 105765848, 105771957, 105773608, 105781329, 105792884.
- Dodecanoyl-[acyl-carrier protein] => Dodecanoic acid. Dodecanoyl-[acyl-carrier protein] + H2O <=> Acyl-carrier protein + Dodecanoic acid (R04014, EC 3.1.2.14, 3.1.2.21). Catalysed by fatty acyl-ACP thioesterase B: 105765848, 105771957, 105773608, 105781329, 105792884.
- Tetradecanoyl-[acp] => Tetradecanoic acid. Tetradecanoyl-[acp] + H2O <=> Acyl-carrier protein + Tetradecanoic acid (R08159, EC 3.1.2.14). Catalysed by fatty acyl-ACP thioesterase B: 105765848, 105771957, 105773608, 105781329, 105792884.
- Hexadecanoyl-[acp] => Hexadecanoic acid. Hexadecanoyl-[acp] + H2O <=> Acyl-carrier protein + Hexadecanoic acid (R01706, EC 3.1.2.14). Catalysed by fatty acyl-ACP thioesterase B: 105765848, 105771957, 105773608, 105781329, 105792884.
- Hexadecanoyl-[acp] => Hexadecenoyl-[acyl-carrier protein]. Hexadecanoyl-[acp] + 2 Reduced ferredoxin + Oxygen + 2 H+ <=> Hexadecenoyl-[acyl-carrier protein] + 2 Oxidized ferredoxin + 2 H2O (R08161, EC 1.14.19.2). Catalysed by acyl-[acyl-carrier protein] desaturase: 105766205, 105766211, 105770621, 105776604, 105776818, 105778627, 105788385, 105793956, 105794098.
- Hexadecenoyl-[acyl-carrier protein] => (9Z)-Hexadecenoic acid. Hexadecenoyl-[acyl-carrier protein] + H2O <=> Acyl-carrier protein + (9Z)-Hexadecenoic acid (R08162, EC 3.1.2.14). Catalysed by fatty acyl-ACP thioesterase A: 105790501, 105792361, 105792362.
- Long-chain fatty acid => Long-chain acyl-CoA. ATP + Long-chain fatty acid + CoA <=> AMP + Diphosphate + Long-chain acyl-CoA (R00390, EC 6.2.1.3). Catalysed by long-chain-fatty-acid---CoA ligase: 105762278, 105766178, 105770725, 105773311, 105774566, 105774574, 105777290, 105786074, 105788226, 105790183, 105794974, 105798576, 105801938.
- Malonate => Malonyl-CoA. ATP + Malonate + CoA <=> AMP + Diphosphate + Malonyl-CoA (R12300, EC 6.2.1.76, 6.2.1.-). Catalysed by malonyl-CoA/methylmalonyl-CoA synthetase: 105776753.
- Long-chain acyl-[acyl-carrier protein] => Long-chain fatty acid. Long-chain acyl-[acyl-carrier protein] + H2O <=> Acyl-carrier protein + Long-chain fatty acid (R12329, EC 3.1.2.14, 3.1.2.21). Catalysed by fatty acyl-ACP thioesterase B: 105765848, 105771957, 105773608, 105781329, 105792884; fatty acyl-ACP thioesterase A: 105790501, 105792361, 105792362.

## Compounds on the reference map, across all species
Acetyl-CoA; Malonyl-CoA; Palmitoyl-CoA; Acyl-[acyl-carrier protein]; Acyl-carrier protein; Hexadecanoic acid; Malonate; Long-chain fatty acid; 3-Oxoacyl-[acyl-carrier protein]; trans-2,3-Dehydroacyl-[acyl-carrier protein]; (9Z)-Octadecenoic acid; Oleoyl-[acyl-carrier protein]; Malonyl-[acyl-carrier protein]; (3R)-3-Hydroxyacyl-[acyl-carrier protein]; Octadecanoic acid; Decanoic acid; Dodecanoic acid; Long-chain acyl-CoA; Acetyl-[acyl-carrier protein]; Octadecanoyl-[acyl-carrier protein]; cis-Dec-3-enoyl-[acp]; But-2-enoyl-[acyl-carrier protein]; (3R)-3-Hydroxybutanoyl-[acyl-carrier protein]; (3R)-3-Hydroxydecanoyl-[acyl-carrier protein]; (3R)-3-Hydroxyoctanoyl-[acyl-carrier protein]; (3R)-3-Hydroxypalmitoyl-[acyl-carrier protein]; (3R)-3-Hydroxytetradecanoyl-[acyl-carrier protein]; Dodecanoyl-[acyl-carrier protein]; Acetoacetyl-[acp]; Butyryl-[acp]; 3-Oxohexanoyl-[acp]; (3R)-3-Hydroxyhexanoyl-[acyl-carrier protein]; trans-Hex-2-enoyl-[acp]; Hexanoyl-[acp]; 3-Oxooctanoyl-[acp]; trans-Oct-2-enoyl-[acp]; Octanoyl-[acp]; 3-Oxodecanoyl-[acp]; trans-Dec-2-enoyl-[acp]; Decanoyl-[acp]; 3-Oxododecanoyl-[acp]; (3R)-3-Hydroxydodecanoyl-[acyl-carrier protein]; trans-Dodec-2-enoyl-[acp]; 3-Oxotetradecanoyl-[acp]; trans-Tetradec-2-enoyl-[acp]; Tetradecanoyl-[acp]; 3-Oxohexadecanoyl-[acp]; trans-Hexadec-2-enoyl-[acp]; Hexadecanoyl-[acp]; Octanoic acid; Tetradecanoic acid; (9Z)-Hexadecenoic acid; 3-Oxostearoyl-[acp]; (3R)-3-Hydroxyoctadecanoyl-[acyl-carrier protein]; (2E)-Octadecenoyl-[acp]; Hexadecenoyl-[acyl-carrier protein]; Long-chain acyl-[acyl-carrier protein]; n-7 Unsaturated acyl-[acyl-carrier protein]

## Modules complete in this genome
- beta-Oxidation, acyl-CoA synthesis (M00086)
- Fatty acid biosynthesis, initiation (M00082)
- Fatty acid biosynthesis, elongation (M00083)

## Related pathways
- Citrate cycle (TCA cycle); Fatty acid elongation; Fatty acid degradation; beta-Alanine metabolism; Glycerolipid metabolism; Glycerophospholipid metabolism; Pyruvate metabolism; Lipoic acid metabolism
